Organism: Amycolatopsis eburnea. Proteins placed by automatic annotation (unreviewed entries).

Sub-pathway: prephenate from chorismate
Step 1 of 1: chorismate mutase (EC 5.4.99.5). Genes: EIY87_03205 (A0A427TKP0)
  chorismate = prephenate [RHEA:13897]

Not placed at a step:
Other members. Genes: EIY87_34445 (A0A3R9KGX0)

Pathway: prephenate biosynthesis (metabolic intermediate biosynthesis) in Amycolatopsis eburnea.
